Pathway: Ascorbate and aldarate metabolism - Brassica oleracea (wild cabbage)
KEGG pathway boe00053
Organism: Brassica oleracea (wild cabbage) (Eukaryotes > Plants > Eudicots > Mustard family)
Derived from the reference map by orthology, which does not show that the pathway is active here.
Class: Metabolism > Carbohydrate metabolism

UDP-GlcA biosynthesis, myo-inositol => GlcA => UDP-GlcA (module M00994, complete in this genome)
Step 1: myo-Inositol => D-Glucuronate. myo-Inositol + Oxygen <=> D-Glucuronate + H2O (R01184, EC 1.13.99.1). Catalysed by inositol oxygenase: 106293096, 106302120, 106306052, 106313856, 106326219.
Step 2: D-Glucuronate <=> D-Glucuronate 1-phosphate. ATP + D-Glucuronate <=> ADP + D-Glucuronate 1-phosphate (R01476, EC 2.7.1.43). Catalysed by glucuronokinase: 106316392, 106328801.
Step 3: D-Glucuronate 1-phosphate => UDP-glucuronate. UTP + D-Glucuronate 1-phosphate <=> Diphosphate + UDP-glucuronate (R01381, EC 2.7.7.64). Catalysed by UDP-sugar pyrophosphorylase: 106307311, 106336398.

UDP-GlcA/GalA biosynthesis, UDP-Glc => UDP-GlcA => UDP-GalA (module M00999, complete in this genome)
Step 1: UDP-glucose => UDP-glucuronate. UDP-glucose + H2O + 2 NAD+ <=> UDP-glucuronate + 2 NADH + 2 H+ (R00286, EC 1.1.1.22). Catalysed by UDPglucose 6-dehydrogenase: 106294726, 106318620, 106319126, 106319868, 106329139, 106342405.
Step 2: UDP-glucuronate <=> UDP-D-galacturonate (R01385, EC 5.1.3.6). Catalysed by UDP-glucuronate 4-epimerase: 106335408, 106336260.

Ascorbate biosynthesis, plants, fructose-6P => ascorbate (module M00114, partly present)
Step 1: D-Fructose 6-phosphate => D-Mannose 6-phosphate. D-Mannose 6-phosphate <=> D-Fructose 6-phosphate (R00772, EC 5.3.1.8). Catalysed by mannose-6-phosphate isomerase: 106296034.
Step 2: D-Mannose 6-phosphate => D-Mannose 1-phosphate. Reaction R01818. No gene is listed for this step.
Step 3: D-Mannose 1-phosphate => GDP-mannose. GTP + D-Mannose 1-phosphate <=> Diphosphate + GDP-mannose (R00885, EC 2.7.7.13). Catalysed by mannose-1-phosphate guanylyltransferase: 106298205, 106300126, 106304413, 106322816, 106336117, 106339564, 106342006, 106342989.
Step 4: GDP-mannose <=> GDP-L-galactose. Reaction R00889. No gene is listed for this step.
Step 5: GDP-L-galactose => beta-L-Galactose 1-phosphate. GDP-L-galactose + D-Mannose 1-phosphate <=> beta-L-Galactose 1-phosphate + GDP-mannose (R07678, EC 2.7.7.69). Catalysed by GDP-L-galactose phosphorylase: 106308684, 106312359, 106327758.
Step 6: beta-L-Galactose 1-phosphate => L-Galactose. beta-L-Galactose 1-phosphate + H2O <=> L-Galactose + Orthophosphate (R07674, EC 3.1.3.93). Catalysed by inositol-phosphate phosphatase / L-galactose 1-phosphate phosphatase: 106293897, 106332503; inositol-phosphate phosphatase / L-galactose 1-phosphate phosphatase / histidinol-phosphatase: 106336071.
Step 7: L-Galactose => L-Galactono-1,4-lactone. L-Galactose + NAD+ <=> L-Galactono-1,4-lactone + NADH + H+ (R07675, EC 1.1.1.316). Catalysed by L-galactose dehydrogenase: 106303708.
Step 8: L-Galactono-1,4-lactone => Ascorbate. L-Galactono-1,4-lactone + 2 Ferricytochrome c <=> Ascorbate + 2 Ferrocytochrome c + 2 H+ (R00640, EC 1.3.2.3). Catalysed by L-galactono-1,4-lactone dehydrogenase: 106335860.

Further reactions
  D-Glucuronate <=> L-Gulonate. L-Gulonate + NADP+ <=> D-Glucuronate + NADPH + H+ (R01481, EC 1.1.1.2). Catalysed by alcohol dehydrogenase (NADP+): 106326360, 106332611, 106333355, 106341757, 106341760.
  L-Gulono-1,4-lactone => L-xylo-Hexulonolactone. L-Gulono-1,4-lactone + Oxygen <=> L-xylo-Hexulonolactone + Hydrogen peroxide (R03184, EC 1.1.3.8). Catalysed by L-gulonolactone oxidase: 106318605, 106321214, 106322885, 106323392, 106337761, 106339293, 106340076.
  D-Glucuronolactone <=> D-Glucarate. D-Glucuronolactone + NAD+ + 2 H2O <=> D-Glucarate + NADH + H+ (R02957, EC 1.2.1.3). Catalysed by aldehyde dehydrogenase (NAD+): 106301303, 106311632, 106312040, 106312733, 106315472, 106323744, 106331291, 106343115, 106343132; aldehyde dehydrogenase family 7 member A1: 106297379, 106336455.
  2,5-Dioxopentanoate <=> 2-Oxoglutarate. 2,5-Dioxopentanoate + NADP+ + H2O <=> 2-Oxoglutarate + NADPH + H+ (R00264, EC 1.2.1.3). Catalysed by aldehyde dehydrogenase (NAD+): 106301303, 106311632, 106312040, 106312733, 106315472, 106323744, 106331291, 106343115, 106343132.
  Ascorbate => Dehydroascorbate. Oxygen + 2 Ascorbate <=> 2 Dehydroascorbate + 2 H2O (R00068, EC 1.10.3.3). Catalysed by L-ascorbate oxidase: 106293693, 106293779, 106295159, 106313036, 106318689, 106318690, 106318999, 106323158, 106327666, 106332637, 106334144, 106335418, 106335419.
  Dehydroascorbate <=> Ascorbate. Dehydroascorbate + 2 Glutathione <=> Glutathione disulfide + Ascorbate (R01108, EC 1.8.5.1). Catalysed by glutathione dehydrogenase/transferase: 106292345, 106295217, 106309564, 106315292, 106315491, 106322741, 106338740.
  Monodehydroascorbate => Ascorbate. NAD+ + 2 Ascorbate <=> NADH + 2 Monodehydroascorbate + H+ (R00095, EC 1.6.5.4). Catalysed by monodehydroascorbate reductase (NADH): 106301085, 106306705, 106312328, 106312828, 106325201, 106333228, 106335271.
  Ascorbate => Dehydroascorbate. Ascorbate + 2 Ferricytochrome c <=> Dehydroascorbate + 2 Ferrocytochrome c + 2 H+ (R07679, EC 1.3.2.3). Catalysed by L-galactono-1,4-lactone dehydrogenase: 106335860.
  Ascorbate => Monodehydroascorbate. 2 Ascorbate + Hydrogen peroxide <=> 2 Monodehydroascorbate + 2 H2O (R09540, EC 1.11.1.11). Catalysed by L-ascorbate peroxidase: 106294764, 106300129, 106303893, 106306187, 106307224, 106308404, 106312994, 106324757, 106324893, 106328411, 106328985.

Modules complete in this genome
  UDP-GlcA/GalA biosynthesis, UDP-Glc => UDP-GlcA => UDP-GalA (M00999)
  UDP-GlcA biosynthesis, myo-inositol => GlcA => UDP-GlcA (M00994)
